A KEGG organism pathway
Organism: Alkalicella caledoniensis (Prokaryotes > Bacteria > Clostridia > Alkalicella)
Genes are placed on KEGG's reference pathway by orthology. The organism may not use every step.

## Reactions
- Dihydropteroate => Dihydrofolate. ATP + Dihydropteroate + L-Glutamate <=> ADP + Orthophosphate + Dihydrofolate (R02237, EC 6.3.2.12, 6.3.2.17). Catalysed by dihydrofolate synthase / folylpolyglutamate synthase: HYG86_02155, HYG86_02965.
- Dihydrofolate <=> Tetrahydrofolate. Tetrahydrofolate + NAD+ <=> Dihydrofolate + NADH + H+ (R00936, EC 1.5.1.3). Catalysed by dihydrofolate reductase: HYG86_11890.
- Dihydrofolate <=> Tetrahydrofolate. Tetrahydrofolate + NADP+ <=> Dihydrofolate + NADPH + H+ (R00939, EC 1.5.1.3). Catalysed by dihydrofolate reductase: HYG86_11890.
- GTP => (8S)-3',8-Cyclo-7,8-dihydroguanosine 5'-triphosphate. GTP + S-Adenosyl-L-methionine + Reduced acceptor <=> (8S)-3',8-Cyclo-7,8-dihydroguanosine 5'-triphosphate + 5'-Deoxyadenosine + L-Methionine + Acceptor (R09394, EC 4.1.99.22). Catalysed by GTP 3',8-cyclase: moaA (HYG86_10260).
- (8S)-3',8-Cyclo-7,8-dihydroguanosine 5'-triphosphate => Precursor Z. (8S)-3',8-Cyclo-7,8-dihydroguanosine 5'-triphosphate + H2O <=> Precursor Z + Diphosphate (R11372, EC 4.6.1.17). Catalysed by cyclic pyranopterin monophosphate synthase: moaC (HYG86_10265).
- Adenylated molybdopterin => Molybdoenzyme molybdenum cofactor. Adenylated molybdopterin + Molybdate <=> Molybdoenzyme molybdenum cofactor + AMP + H2O (R09735, EC 2.10.1.1). Catalysed by molybdopterin molybdotransferase: HYG86_10835, HYG86_10840.
- 4-(beta-D-Ribofuranosyl)aniline 5'-phosphate + 6-Hydroxymethyl-7,8-dihydropterin diphosphate => N-[(7,8-Dihydropterin-6-yl)methyl]-4-(beta-D-ribofuranosyl)aniline 5'-phosphate. 6-Hydroxymethyl-7,8-dihydropterin diphosphate + 4-(beta-D-Ribofuranosyl)aniline 5'-phosphate <=> N-[(7,8-Dihydropterin-6-yl)methyl]-4-(beta-D-ribofuranosyl)aniline 5'-phosphate + Diphosphate (R10339, EC 2.5.1.105). Catalysed by 7,8-dihydropterin-6-yl-methyl-4-(beta-D-ribofuranosyl)aminobenzene 5'-phosphate synthase: HYG86_14320.
- Dihydrofolate <=> Folate. Dihydrofolate + NAD+ <=> Folate + NADH + H+ (R02235, EC 1.5.1.3). Catalysed by dihydrofolate reductase: HYG86_11890.
- Folate => Tetrahydrofolate. Tetrahydrofolate + 2 NAD+ <=> Folate + 2 NADH + 2 H+ (R00937, EC 1.5.1.3). Catalysed by dihydrofolate reductase: HYG86_11890.
- Tetrahydrofolate <=> THF-L-glutamate. ATP + Tetrahydrofolate + L-Glutamate <=> ADP + Orthophosphate + THF-L-glutamate (R00942, EC 6.3.2.17). Catalysed by dihydrofolate synthase / folylpolyglutamate synthase: HYG86_02155, HYG86_02965.
- Folate => Tetrahydrofolate. Tetrahydrofolate + 2 NADP+ <=> Folate + 2 NADPH + 2 H+ (R00940, EC 1.5.1.3). Catalysed by dihydrofolate reductase: HYG86_11890.
- Dihydrofolate <=> Folate. Dihydrofolate + NADP+ <=> Folate + NADPH + H+ (R02236, EC 1.5.1.3). Catalysed by dihydrofolate reductase: HYG86_11890.
- 7,8-Dihydrobiopterin => Tetrahydrobiopterin. Tetrahydrobiopterin + NADP+ <=> 7,8-Dihydrobiopterin + NADPH + H+ (R11765, EC 1.5.1.3). Catalysed by dihydrofolate reductase: HYG86_11890.
- Molybdoenzyme molybdenum cofactor => Guanylyl molybdenum cofactor. Molybdoenzyme molybdenum cofactor + GTP <=> Guanylyl molybdenum cofactor + Diphosphate (R11581, EC 2.7.7.77). Catalysed by molybdenum cofactor guanylyltransferase: HYG86_06550.
- Molybdoenzyme molybdenum cofactor => Cytidylyl molybdenum cofactor. Molybdoenzyme molybdenum cofactor + CTP <=> Cytidylyl molybdenum cofactor + Diphosphate (R11582, EC 2.7.7.76). Catalysed by molybdenum cofactor cytidylyltransferase: mocA (HYG86_14490).
- THF-polyglutamate <=> THF-polyglutamate. ATP + THF-polyglutamate(n) + L-Glutamate <=> ADP + Orthophosphate + THF-polyglutamate(n+1) (R04241, EC 6.3.2.17). Catalysed by dihydrofolate synthase / folylpolyglutamate synthase: HYG86_02155, HYG86_02965.

## Compounds on the reference map, across all species
GTP; Tetrahydrofolate; 5-Phospho-alpha-D-ribose 1-diphosphate; 4-Hydroxybenzoate; Chorismate; Glycolaldehyde; Dihydrobiopterin; Tetrahydrobiopterin; Dihydrofolate; Folate; 4-Aminobenzoate; Sepiapterin; Dihydropteroate; 5,6,7,8-Tetrahydromethanopterin; 6-(Hydroxymethyl)-7,8-dihydropterin; 2,5-Diamino-6-(5-phospho-D-ribosylamino)pyrimidin-4(3H)-one; Pyrimidodiazepine; 7,8-Dihydrobiopterin; THF-polyglutamate; 6-Pyruvoyltetrahydropterin; 6-Lactoyl-5,6,7,8-tetrahydropterin; 6-Hydroxymethyl-7,8-dihydropterin diphosphate; 7,8-Dihydroneopterin; 7,8-Dihydroneopterin 3'-triphosphate; Formamidopyrimidine nucleoside triphosphate; 2,5-Diaminopyrimidine nucleoside triphosphate; Molybdopterin; Dihydroneopterin phosphate; Neopterin; 7,8-Dihydromethanopterin; 2,5-Diamino-6-(5'-triphosphoryl-3',4'-trihydroxy-2'-oxopentyl)-amino-4-oxopyrimidine; Biopterin; THF-L-glutamate; 4-Amino-4-deoxychorismate; 4a-Hydroxytetrahydrobiopterin; 7-Cyano-7-carbaguanine; 7-Aminomethyl-7-carbaguanine; Molybdoenzyme molybdenum cofactor; Precursor Z; Tetrahydrosarcinapterin; Adenylated molybdopterin; Guanylyl molybdenum cofactor; 6-Carboxy-5,6,7,8-tetrahydropterin; 7-Carboxy-7-carbaguanine; L-threo-Tetrahydrobiopterin; 4-(beta-D-Ribofuranosyl)aniline 5'-phosphate; N-[(7,8-Dihydropterin-6-yl)methyl]-4-(beta-D-ribofuranosyl)aniline 5'-phosphate; 7,8-Dihydroneopterin 2'-phosphate; 7,8-Dihydroneopterin 2',3'-cyclic phosphate; 5,6,7,8-Tetrahydromonapterin; 7,8-Dihydromonapterin; 7,8-Dihydroxanthopterin; 7,8-Dihydromonapterin 3'-triphosphate; 4-(beta-D-Ribofuranosyl)phenol 5'-phosphate; (8S)-3',8-Cyclo-7,8-dihydroguanosine 5'-triphosphate; Cytidylyl molybdenum cofactor; Thio-molybdenum cofactor; 6-(1'-Hydroxy-2'-oxopropyl)-tetrahydropterin

The pathway described above: Folate biosynthesis - Alkalicella caledoniensis
KEGG pathway acae00790
Class: Metabolism > Metabolism of cofactors and vitamins

## Related pathways
- Purine metabolism; Benzoate degradation; Phenylalanine, tyrosine and tryptophan biosynthesis; One carbon pool by folate; Methane metabolism
